Isopentenyl diphosphate biosynthesis via DXP pathway in Zhongshania antarctica

Class: Isoprenoid biosynthesis. Proteins placed by automatic annotation (unreviewed entries).

Sub-pathway: isopentenyl diphosphate from 1-deoxy-D-xylulose 5-phosphate
Step 1 of 6: 1-deoxy-D-xylulose-5-phosphate reductoisomerase (EC 1.1.1.267). Genes: dxr (HNQ57_000405, A0A840R0R9)
  2-C-methyl-D-erythritol 4-phosphate + NADP(+) = 1-deoxy-D-xylulose 5-phosphate + NADPH + H(+) [RHEA:13717]
Step 2 of 6: 2-C-methyl-D-erythritol 4-phosphate cytidylyltransferase (EC 2.7.7.60). Genes: ispD (HNQ57_001592, A0A840R437)
  2-C-methyl-D-erythritol 4-phosphate + CTP + H(+) = 4-CDP-2-C-methyl-D-erythritol + diphosphate [RHEA:13429]
Step 3 of 6: 4-(cytidine 5'-diphospho)-2-C-methyl-D-erythritol kinase (EC 2.7.1.148). Genes: ispE (HNQ57_002451, A0A840R702)
  4-CDP-2-C-methyl-D-erythritol + ATP = 4-CDP-2-C-methyl-D-erythritol 2-phosphate + ADP + H(+) [RHEA:18437]
Step 4 of 6: 2-C-methyl-D-erythritol 2,4-cyclodiphosphate synthase (EC 4.6.1.12). Genes: ispF (HNQ57_001593, A0A840R455)
  4-CDP-2-C-methyl-D-erythritol 2-phosphate = 2-C-methyl-D-erythritol 2,4-cyclic diphosphate + CMP [RHEA:23864]
Step 5 of 6: (E)-4-hydroxy-3-methylbut-2-enyl-diphosphate synthase (flavodoxin) (EC 1.17.7.3). Genes: ispG (HNQ57_000380, A0A840R113)
  (2E)-4-hydroxy-3-methylbut-2-enyl diphosphate + oxidized [flavodoxin] + H2O + 2 H(+) = 2-C-methyl-D-erythritol 2,4-cyclic diphosphate + reduced [flavodoxin] [RHEA:43604]
Step 6 of 6: 4-hydroxy-3-methylbut-2-enyl diphosphate reductase (EC 1.17.7.4). Genes: ispH (HNQ57_002321, A0A840R6L4)
  isopentenyl diphosphate + 2 oxidized [2Fe-2S]-[ferredoxin] + H2O = (2E)-4-hydroxy-3-methylbut-2-enyl diphosphate + 2 reduced [2Fe-2S]-[ferredoxin] + 2 H(+) [RHEA:24488]
  dimethylallyl diphosphate + 2 oxidized [2Fe-2S]-[ferredoxin] + H2O = (2E)-4-hydroxy-3-methylbut-2-enyl diphosphate + 2 reduced [2Fe-2S]-[ferredoxin] + 2 H(+) [RHEA:24825]
